Organism: Bifidobacterium platyrrhinorum. Proteins placed by automatic annotation (unreviewed entries).

Sub-pathway: 4-amino-2-methyl-5-diphosphomethylpyrimidine from 5-amino-1-(5-phospho-D-ribosyl)imidazole
Step 2 of 3: hydroxymethylpyrimidine kinase (EC 2.7.1.49); phosphooxymethylpyrimidine kinase (EC 2.7.4.7). Genes: thiD (GFD21_00570, A0A6L9SP36)
  4-amino-5-hydroxymethyl-2-methylpyrimidine + ATP = 4-amino-2-methyl-5-(phosphooxymethyl)pyrimidine + ADP + H(+) [RHEA:23096]
  4-amino-2-methyl-5-(phosphooxymethyl)pyrimidine + ATP = 4-amino-2-methyl-5-(diphosphooxymethyl)pyrimidine + ADP [RHEA:19893]

Sub-pathway: 4-methyl-5-(2-phosphoethyl)-thiazole from 5-(2-hydroxyethyl)-4-methylthiazole
Step 1 of 1: hydroxyethylthiazole kinase (EC 2.7.1.50). Genes: thiM (GFD21_00585, A0A6L9SP60)
  5-(2-hydroxyethyl)-4-methylthiazole + ATP = 4-methyl-5-(2-phosphooxyethyl)-thiazole + ADP + H(+) [RHEA:24212]

Not placed at a step:
Member: phosphomethylpyrimidine synthase (EC 4.1.99.17); thiamine phosphate synthase (EC 2.5.1.3). Genes: thiC (GFD21_00580, A0A6L9SQM6)
  5-amino-1-(5-phospho-beta-D-ribosyl)imidazole + S-adenosyl-L-methionine = 4-amino-2-methyl-5-(phosphooxymethyl)pyrimidine + CO + 5'-deoxyadenosine + formate + L-methionine + 3 H(+) [RHEA:24840]
  2-(2-carboxy-4-methylthiazol-5-yl)ethyl phosphate + 4-amino-2-methyl-5-(diphosphooxymethyl)pyrimidine + 2 H(+) = thiamine phosphate + CO2 + diphosphate [RHEA:47848]
  2-[(2R,5Z)-2-carboxy-4-methylthiazol-5(2H)-ylidene]ethyl phosphate + 4-amino-2-methyl-5-(diphosphooxymethyl)pyrimidine + 2 H(+) = thiamine phosphate + CO2 + diphosphate [RHEA:47844]
  4-methyl-5-(2-phosphooxyethyl)-thiazole + 4-amino-2-methyl-5-(diphosphooxymethyl)pyrimidine + H(+) = thiamine phosphate + diphosphate [RHEA:22328]
Member: thiazole synthase (EC 2.8.1.10). Genes: thiG (GFD21_08310, A0A6L9ST52)
  [ThiS sulfur-carrier protein]-C-terminal-Gly-aminoethanethioate + 2-iminoacetate + 1-deoxy-D-xylulose 5-phosphate = [ThiS sulfur-carrier protein]-C-terminal Gly-Gly + 2-[(2R,5Z)-2-carboxy-4-methylthiazol-5(2H)-ylidene]ethyl phosphate + 2 H2O + H(+) [RHEA:26297]

Pathway: thiamine diphosphate biosynthesis (cofactor biosynthesis) in Bifidobacterium platyrrhinorum.
